RNA biosynthesis > DNA-dependent RNA polymerase complexes > RNA polymerase V complex > component *(NRPE1)
Solanum tuberosum, MapMan bin assignment (Mercator4 v7, UniTato)

Identifier: 14.1.5.1
Parent bin: RNA biosynthesis > DNA-dependent RNA polymerase complexes > RNA polymerase V complex

Genes assigned to this bin (1):
- Soltu.DM.01G035560
